A KEGG organism pathway
Organism: Coxiella burnetii RSA 331 (Prokaryotes > Bacteria > other Gammaproteobacteria > Coxiella)
Derived from the reference map by orthology, which does not show that the pathway is active here.

## Reactions
L-Glutamate => 2-Oxoglutarate. L-Glutamate + NAD+ + H2O <=> 2-Oxoglutarate + Ammonia + NADH + H+ (R00243, EC 1.4.1.2). Catalysed by glutamate dehydrogenase: COXBURSA331_A1371.
L-Alanine <=> Pyruvate. L-Alanine + NAD+ + H2O <=> Pyruvate + Ammonia + NADH + H+ (R00396, EC 1.4.1.1). Catalysed by alanine dehydrogenase: ald (COXBURSA331_A1261).

Name of this pathway: Taurine and hypotaurine metabolism - Coxiella burnetii RSA 331
KEGG pathway cbs00430
Class: Metabolism > Metabolism of other amino acids
